# Arginine and proline metabolism - Ficedula albicollis (collared flycatcher)
KEGG pathway fab00330
Organism: Ficedula albicollis (collared flycatcher) (Eukaryotes > Animals > Birds > Passeriformes)
Projected from a reference pathway through KEGG orthologs, so not all of it need apply to this organism.
Class: Metabolism > Amino acid metabolism

Proline metabolism (module M00972, complete in this genome):
1. L-Ornithine <=> L-Glutamate 5-semialdehyde. L-Ornithine + 2-Oxoglutarate <=> L-Glutamate 5-semialdehyde + L-Glutamate (R00667, EC 2.6.1.13). Catalysed by ornithine--oxo-acid transaminase: OAT (101820222).
2. L-Glutamate 5-semialdehyde <=> (S)-1-Pyrroline-5-carboxylate. L-Glutamate 5-semialdehyde <=> (S)-1-Pyrroline-5-carboxylate + H2O (R03314). Non-enzymatic.
3. (S)-1-Pyrroline-5-carboxylate <=> L-Proline. L-Proline + NAD+ <=> (S)-1-Pyrroline-5-carboxylate + NADH + H+ (R01248, EC 1.5.1.2). Catalysed by pyrroline-5-carboxylate reductase: PYCR1 (101806574), PYCR3 (101813020). Alternatively: L-Proline + NADP+ <=> (S)-1-Pyrroline-5-carboxylate + NADPH + H+ (R01251, EC 1.5.1.2). Catalysed by pyrroline-5-carboxylate reductase: PYCR1, PYCR3.
4. L-Proline => (S)-1-Pyrroline-5-carboxylate. L-Proline + Quinone <=> (S)-1-Pyrroline-5-carboxylate + Hydroquinone (R01253, EC 1.5.5.2). Catalysed by proline dehydrogenase: PRODH (101813059).

Creatine pathway (module M00047, complete in this genome):
1. L-Arginine <=> Guanidinoacetate. L-Arginine + Glycine <=> L-Ornithine + Guanidinoacetate (R00565, EC 2.1.4.1). Catalysed by glycine amidinotransferase: GATM (101808276).
2. Guanidinoacetate => Creatine. S-Adenosyl-L-methionine + Guanidinoacetate <=> S-Adenosyl-L-homocysteine + Creatine (R01883, EC 2.1.1.2). Catalysed by guanidinoacetate N-methyltransferase: GAMT (101818937).
3. Creatine => Phosphocreatine. ATP + Creatine <=> ADP + Phosphocreatine (R01881, EC 2.7.3.2). Catalysed by creatine kinase: CKB (101809530), CKMT2 (101810516), CKMT1B (101814039).
4. Phosphocreatine => Creatinine. Phosphocreatine <=> Creatinine + Orthophosphate (R07420). Non-enzymatic.

Proline biosynthesis, glutamate => proline (module M00015, complete in this genome):
1. L-Glutamate => L-Glutamyl 5-phosphate. ATP + L-Glutamate <=> ADP + L-Glutamyl 5-phosphate (R00239, EC 2.7.2.11). Catalysed by delta-1-pyrroline-5-carboxylate synthetase: ALDH18A1 (101810669).
2. L-Glutamyl 5-phosphate => L-Glutamate 5-semialdehyde. L-Glutamate 5-semialdehyde + Orthophosphate + NADP+ <=> L-Glutamyl 5-phosphate + NADPH + H+ (R03313, EC 1.2.1.41). Catalysed by delta-1-pyrroline-5-carboxylate synthetase: ALDH18A1.
3. L-Glutamate 5-semialdehyde <=> (S)-1-Pyrroline-5-carboxylate. L-Glutamate 5-semialdehyde <=> (S)-1-Pyrroline-5-carboxylate + H2O (R03314). Non-enzymatic.
4. (S)-1-Pyrroline-5-carboxylate <=> L-Proline. Reaction R01251 (PYCR1, PYCR3), as in step 3 of module M00972.

Polyamine biosynthesis, arginine => ornithine => putrescine (module M00134, complete in this genome):
1. L-Arginine => L-Ornithine. L-Arginine + H2O <=> L-Ornithine + Urea (R00551, EC 3.5.3.1). Catalysed by arginase: ARG2 (101815854).
2. L-Ornithine => Putrescine. L-Ornithine <=> Putrescine + CO2 (R00670, EC 4.1.1.17). Catalysed by ornithine decarboxylase: ODC1 (101816504).

GABA biosynthesis, eukaryotes, putrescine => GABA (module M00135, complete in this genome):
1. Putrescine => N-Acetylputrescine. Reaction R01156. No gene is listed for this step.
2. N-Acetylputrescine => N4-Acetylaminobutanal. N-Acetylputrescine + H2O + Oxygen <=> N4-Acetylaminobutanal + Ammonia + Hydrogen peroxide (R04025, EC 1.4.3.4). Catalysed by monoamine oxidase: MAOB (101808185), MAOA (101808381).
3. N4-Acetylaminobutanal => 4-Acetamidobutanoate. N4-Acetylaminobutanal + NAD+ + H2O <=> 4-Acetamidobutanoate + NADH + H+ (R05050, EC 1.2.1.3). Catalysed by aldehyde dehydrogenase (NAD+): ALDH2 (101806904), ALDH3A2 (101815875); aldehyde dehydrogenase family 9 member A1: ALDH9A1 (101805672); aldehyde dehydrogenase family 7 member A1: ALDH7A1 (101806923).
4. 4-Acetamidobutanoate => 4-Aminobutanoate. Reaction R01987. No gene is listed for this step.

Polyamine biosynthesis, arginine => agmatine => putrescine => spermidine (module M00133, partly present):
1. L-Arginine => Agmatine. L-Arginine <=> Agmatine + CO2 (R00566, EC 4.1.1.19). Catalysed by arginine decarboxylase: AZIN2 (101813506).
2. Agmatine => Putrescine. Reaction R01157. No gene is listed for this step.
3. New starting compound: S-Adenosyl-L-methionine => S-Adenosylmethioninamine. S-Adenosyl-L-methionine + H+ <=> S-Adenosylmethioninamine + CO2 (R00178, EC 4.1.1.50). Catalysed by S-adenosylmethionine decarboxylase: AMD1 (101806103).
4. S-Adenosylmethioninamine + Putrescine => Spermidine. S-Adenosylmethioninamine + Putrescine <=> 5'-Methylthioadenosine + Spermidine (R01920, EC 2.5.1.16). Catalysed by spermidine synthase: SRM (101821481).

Further reactions:
- L-Glutamate 5-semialdehyde => L-Glutamate. L-Glutamate 5-semialdehyde + NADP+ + H2O <=> L-Glutamate + NADPH + H+ (R13148, EC 1.2.1.88). Catalysed by 1-pyrroline-5-carboxylate dehydrogenase: ALDH4A1 (101806972).
- L-Arginine => N(omega)-Hydroxyarginine. L-Arginine + Oxygen + NADPH + H+ <=> N(omega)-Hydroxyarginine + NADP+ + H2O (R00558, EC 1.14.13.39). Catalysed by nitric-oxide synthase, brain: NOS1 (101820761); nitric-oxide synthase, inducible: NOS2 (101817488).
- N(omega)-Hydroxyarginine => Nitric oxide. NADPH + 2 N(omega)-Hydroxyarginine + 2 Oxygen + H+ <=> NADP+ + 2 Nitric oxide + 2 L-Citrulline + 2 H2O (R00111, EC 1.14.13.39). Catalysed by nitric-oxide synthase, brain: NOS1; nitric-oxide synthase, inducible: NOS2.
- 4-Guanidinobutanoate <=> 4-Aminobutanoate. 4-Guanidinobutanoate + H2O <=> 4-Aminobutanoate + Urea (R01990, EC 3.5.3.7). Catalysed by taurocyamine/4-guanidinobutanoate/3-guanidinopropanoate hydrolase: AGMAT (101808491).
- 4-Aminobutanoate => 4-Guanidinobutanoate. L-Arginine + 4-Aminobutanoate <=> L-Ornithine + 4-Guanidinobutanoate (R01989, EC 2.1.4.1). Catalysed by glycine amidinotransferase: GATM.
- 4-Aminobutanoate <=> Homocarnosine. ATP + L-Histidine + 4-Aminobutanoate <=> ADP + Orthophosphate + Homocarnosine (R01991, EC 6.3.2.11). Catalysed by carnosine synthase: CARNS1 (101810237).
- 4-Aminobutanoate => Homocarnosine. Homocarnosine + H2O <=> 4-Aminobutanoate + L-Histidine (R01992, EC 3.4.13.18, 3.4.13.20). Catalysed by beta-Ala-His dipeptidase: CNDP1 (101819344); cytosolic nonspecific dipeptidase: CNDP2 (101807367).
- Putrescine => 4-Aminobutyraldehyde. Putrescine + Oxygen + H2O <=> 4-Aminobutyraldehyde + Ammonia + Hydrogen peroxide (R01151, EC 1.4.3.22). Catalysed by diamine oxidase: 101814988.
- 4-Aminobutyraldehyde => 4-Aminobutanoate. 4-Aminobutyraldehyde + NADP+ + H2O <=> 4-Aminobutanoate + NADPH + H+ (R01986, EC 1.2.1.3). Catalysed by aldehyde dehydrogenase (NAD+): ALDH2, ALDH3A2; aldehyde dehydrogenase family 9 member A1: ALDH9A1; aldehyde dehydrogenase family 7 member A1: ALDH7A1.
- 4-Aminobutyraldehyde => 4-Aminobutanoate. 4-Aminobutyraldehyde + NAD+ + H2O <=> 4-Aminobutanoate + NADH + H+ (R02549, EC 1.2.1.3). Catalysed by aldehyde dehydrogenase (NAD+): ALDH2, ALDH3A2; aldehyde dehydrogenase family 9 member A1: ALDH9A1; aldehyde dehydrogenase family 7 member A1: ALDH7A1.
- Putrescine => N-Acetylputrescine. Acetyl-CoA + Putrescine <=> CoA + N-Acetylputrescine (R01154, EC 2.3.1.57). Catalysed by diamine N-acetyltransferase: SAT1 (101821955).
- S-Adenosylmethioninamine + Spermidine => Spermine. S-Adenosylmethioninamine + Spermidine <=> 5'-Methylthioadenosine + Spermine (R02869, EC 2.5.1.22). Catalysed by spermine synthase: SMS (101806851).
- Spermine => Spermidine. Spermine + Oxygen + H2O <=> Spermidine + 3-Aminopropanal + Hydrogen peroxide (R09076, EC 1.5.3.16). Catalysed by spermine oxidase: SMOX (101815717).
- L-Glutamate 5-semialdehyde => L-Glutamate. L-Glutamate 5-semialdehyde + NAD+ + H2O <=> L-Glutamate + NADH + H+ (R00245, EC 1.2.1.88). Catalysed by 1-pyrroline-5-carboxylate dehydrogenase: ALDH4A1.
- (S)-1-Pyrroline-5-carboxylate => L-Glutamate. (S)-1-Pyrroline-5-carboxylate + NAD+ + 2 H2O <=> L-Glutamate + NADH + H+ (R00707, EC 1.2.1.88). Catalysed by 1-pyrroline-5-carboxylate dehydrogenase: ALDH4A1.
- L-Proline => Hydroxyproline. L-Proline + 2-Oxoglutarate + Oxygen <=> Hydroxyproline + Succinate + CO2 (R01252, EC 1.14.11.2). Catalysed by prolyl 4-hydroxylase: P4HA3 (101807615), P4HA2 (101808225), P4HA1 (101809059).
- L-1-Pyrroline-3-hydroxy-5-carboxylate => Hydroxyproline. Hydroxyproline + NAD+ <=> L-1-Pyrroline-3-hydroxy-5-carboxylate + NADH + H+ (R03291, EC 1.5.1.2). Catalysed by pyrroline-5-carboxylate reductase: PYCR1, PYCR3.
- L-1-Pyrroline-3-hydroxy-5-carboxylate => Hydroxyproline. Hydroxyproline + NADP+ <=> L-1-Pyrroline-3-hydroxy-5-carboxylate + NADPH + H+ (R03293, EC 1.5.1.2). Catalysed by pyrroline-5-carboxylate reductase: PYCR1, PYCR3.
- L-4-Hydroxyglutamate semialdehyde => L-erythro-4-Hydroxyglutamate. L-erythro-4-Hydroxyglutamate + NADH + H+ <=> L-4-Hydroxyglutamate semialdehyde + NAD+ + H2O (R05051, EC 1.2.1.88). Catalysed by 1-pyrroline-5-carboxylate dehydrogenase: ALDH4A1.
- L-erythro-4-Hydroxyglutamate => (4R)-4-Hydroxy-2-oxoglutarate. L-erythro-4-Hydroxyglutamate + 2-Oxoglutarate <=> (4R)-4-Hydroxy-2-oxoglutarate + L-Glutamate (R05052, EC 2.6.1.1). Catalysed by aspartate aminotransferase, cytoplasmic: GOT1 (101821129); aspartate aminotransferase, mitochondrial: GOT2 (101816841).
- (4R)-4-Hydroxy-2-oxoglutarate => Glyoxylate + Pyruvate. (4R)-4-Hydroxy-2-oxoglutarate <=> Pyruvate + Glyoxylate (R00471, EC 4.1.3.16). Catalysed by 4-hydroxy-2-oxoglutarate aldolase: HOGA1 (101806953).
- L-1-Pyrroline-3-hydroxy-5-carboxylate => L-erythro-4-Hydroxyglutamate. L-1-Pyrroline-3-hydroxy-5-carboxylate + NAD+ + 2 H2O <=> L-erythro-4-Hydroxyglutamate + NADH + H+ (R04444, EC 1.2.1.88). Catalysed by 1-pyrroline-5-carboxylate dehydrogenase: ALDH4A1.
- L-1-Pyrroline-3-hydroxy-5-carboxylate => L-erythro-4-Hydroxyglutamate. L-1-Pyrroline-3-hydroxy-5-carboxylate + NADP+ + 2 H2O <=> L-erythro-4-Hydroxyglutamate + NADPH + H+ (R04445, EC 1.2.1.88). Catalysed by 1-pyrroline-5-carboxylate dehydrogenase: ALDH4A1.
- D-Proline => 1-Pyrroline-2-carboxylate. D-Proline + Oxygen <=> 1-Pyrroline-2-carboxylate + Hydrogen peroxide (R02894, EC 1.4.3.3). Catalysed by D-amino-acid oxidase: DAO (101819437).
- Peptide => L-Proline. Peptide + H2O <=> L-Proline + Peptide (R00135, EC 3.4.11.5). Catalysed by cytosol aminopeptidase: LAP3 (101811518).
- trans-3-Hydroxy-L-proline => 1-Pyrroline-2-carboxylate. trans-3-Hydroxy-L-proline <=> 1-Pyrroline-2-carboxylate + H2O (R04374, EC 4.2.1.77). Catalysed by trans-L-3-hydroxyproline dehydratase: L3HYPDH (101810740).

Modules complete in this genome:
- Polyamine biosynthesis, arginine => ornithine => putrescine (M00134)
- GABA biosynthesis, eukaryotes, putrescine => GABA (M00135)
- Creatine pathway (M00047)
- Proline biosynthesis, glutamate => proline (M00015)
- Proline degradation, proline => glutamate (M00970)
- Proline metabolism (M00972)
